Organism: Desulfofundulus thermobenzoicus. Proteins placed by automatic annotation (unreviewed entries).

Sub-pathway: CDP-diacylglycerol from sn-glycerol 3-phosphate
Step 3 of 3: phosphatidate cytidylyltransferase (EC 2.7.7.41). Genes: GFC01_09380 (A0A6N7ISI2)
  a 1,2-diacyl-sn-glycero-3-phosphate + CTP + H(+) = a CDP-1,2-diacyl-sn-glycerol + diphosphate [RHEA:16229]

Pathway: CDP-diacylglycerol biosynthesis (phospholipid metabolism) in Desulfofundulus thermobenzoicus.
